L-methionine biosynthesis via de novo pathway in Prochlorococcus marinus str. MIT 9211

Class: Amino-acid biosynthesis. Proteins placed by automatic annotation (unreviewed entries).

Sub-pathway: L-homoserine from L-aspartate
Step 1 of 3: aspartate kinase (EC 2.7.2.4). Genes: lysC (P9211_17741, A9BD92)
  L-aspartate + ATP = 4-phospho-L-aspartate + ADP [RHEA:23776]
Step 2 of 3: aspartate-semialdehyde dehydrogenase (EC 1.2.1.11). Genes: asd (P9211_17801, A9BD98)
  L-aspartate 4-semialdehyde + phosphate + NADP(+) = 4-phospho-L-aspartate + NADPH + H(+) [RHEA:24284]
Step 3 of 3: homoserine dehydrogenase (EC 1.1.1.3). Genes: thrA (P9211_11401, A9BB59)
  L-homoserine + NADP(+) = L-aspartate 4-semialdehyde + NADPH + H(+) [RHEA:15761]

Sub-pathway: L-methionine from L-homocysteine (MetH route)
Step 1 of 1: methionine synthase (EC 2.1.1.13). Genes: metH (P9211_08871, A9BAF6)
  (6S)-5-methyl-5,6,7,8-tetrahydrofolate + L-homocysteine = (6S)-5,6,7,8-tetrahydrofolate + L-methionine [RHEA:11172]

Sub-pathway: O-acetyl-L-homoserine from L-homoserine
Step 1 of 1: homoserine O-acetyltransferase (EC 2.3.1.31). Genes: metA (P9211_07521, A9BA21)
  L-homoserine + acetyl-CoA = O-acetyl-L-homoserine + CoA [RHEA:13701]
